Tetrahydrofolate interconversion in Pseudonocardia thermophila

Class: One-carbon metabolism. Proteins placed by automatic annotation (unreviewed entries).

Member: glycine hydroxymethyltransferase (EC 2.1.2.1). Genes: glyA (SAMN05443637_103247, A0A1M6QD16), glyA (SAMN05443637_12568, A0A1M6ZZ12)
  (6R)-5,10-methylene-5,6,7,8-tetrahydrofolate + glycine + H2O = (6S)-5,6,7,8-tetrahydrofolate + L-serine [RHEA:15481]
Member: methylenetetrahydrofolate reductase (NADH) (EC 1.5.1.54); methylenetetrahydrofolate reductase [NAD(P)H] (EC 1.5.1.20). Genes: SAMN05443637_113101 (A0A1M6VWR9)
  (6S)-5-methyl-5,6,7,8-tetrahydrofolate + NAD(+) = (6R)-5,10-methylene-5,6,7,8-tetrahydrofolate + NADH + H(+) [RHEA:19821]
Member: formate--tetrahydrofolate ligase (EC 6.3.4.3). Genes: fhs (SAMN05443637_10792, A0A1M6T1F5)
  (6S)-5,6,7,8-tetrahydrofolate + formate + ATP = (6R)-10-formyltetrahydrofolate + ADP + phosphate [RHEA:20221]
Member: methenyltetrahydrofolate cyclohydrolase (EC 3.5.4.9); methylenetetrahydrofolate dehydrogenase (NADP(+)) (EC 1.5.1.5). Genes: folD (SAMN05443637_12746, A0A1M7ADW0)
  (6R)-5,10-methenyltetrahydrofolate + H2O = (6R)-10-formyltetrahydrofolate + H(+) [RHEA:23700]
  (6R)-5,10-methylene-5,6,7,8-tetrahydrofolate + NADP(+) = (6R)-5,10-methenyltetrahydrofolate + NADPH [RHEA:22812]
Other members. Genes: SAMN05443637_103177 (A0A1M6Q947), SAMN05443637_10791 (A0A1M6T1C3), SAMN05443637_1114 (A0A1M6UTP3), SAMN05443637_11111 (A0A1M6UUG8)
